# Secondary metabolism > terpenoids > carotenoid biosynthesis > carotenes

Organism: Hordeum vulgare
Source: MapMan bin assignment (PLAZA 5.0)

Secondary metabolism > terpenoids > carotenoid biosynthesis > carotenes > phytoene synthase (PSY) (3):
Horvu_MOREX_5H01G022300, Horvu_MOREX_5H01G523800, Horvu_MOREX_7H01G731900

Secondary metabolism > terpenoids > carotenoid biosynthesis > carotenes > phytoene desaturase (PDS) (1):
Horvu_MOREX_4H01G451600

Secondary metabolism > terpenoids > carotenoid biosynthesis > carotenes > zeta-carotene isomerase (Z-ISO) (1):
Horvu_MOREX_5H01G042800

Secondary metabolism > terpenoids > carotenoid biosynthesis > carotenes > zeta-carotene desaturase (ZDS) (1):
Horvu_MOREX_2H01G324400

Secondary metabolism > terpenoids > carotenoid biosynthesis > carotenes > lycopene epsilon cyclase (LCY-e) (1):
- Horvu_MOREX_3H01G301600

Secondary metabolism > terpenoids > carotenoid biosynthesis > carotenes > lycopene beta cyclase (LCY-b) (1):
Horvu_MOREX_6H01G232300

Secondary metabolism > terpenoids > carotenoid biosynthesis > carotenes > carotenoid isomerase (CrtISO) (1):
- Horvu_MOREX_1H01G100300

Identifier: 9.1.6.1
Parent bin: Secondary metabolism > terpenoids > carotenoid biosynthesis
Child terms with annotated genes: Secondary metabolism > terpenoids > carotenoid biosynthesis > carotenes > phytoene synthase (PSY) (3); Secondary metabolism > terpenoids > carotenoid biosynthesis > carotenes > phytoene desaturase (PDS) (1); Secondary metabolism > terpenoids > carotenoid biosynthesis > carotenes > zeta-carotene isomerase (Z-ISO) (1); Secondary metabolism > terpenoids > carotenoid biosynthesis > carotenes > zeta-carotene desaturase (ZDS) (1); Secondary metabolism > terpenoids > carotenoid biosynthesis > carotenes > lycopene epsilon cyclase (LCY-e) (1); Secondary metabolism > terpenoids > carotenoid biosynthesis > carotenes > lycopene beta cyclase (LCY-b) (1); Secondary metabolism > terpenoids > carotenoid biosynthesis > carotenes > carotenoid isomerase (CrtISO) (1)
